Organism: Oncorhynchus mykiss. Proteins placed by automatic annotation (unreviewed entries).

Member: 4-hydroxybenzoate polyprenyltransferase (EC 2.5.1.39). Genes: LOC110492228 (A0A8C7U373), ENSOMYG00000043801.2 (A0A8C7U9B3)
  menadiol + (2E,6E,10E)-geranylgeranyl diphosphate = menaquinol-4 + diphosphate [RHEA:74083]
  all-trans-decaprenyl diphosphate + 4-hydroxybenzoate = 4-hydroxy-3-(all-trans-decaprenyl)benzoate + diphosphate [RHEA:44564]

Pathway: menaquinone biosynthesis (quinol/quinone metabolism) in Oncorhynchus mykiss.
